Organism: Thermococcus radiotolerans. Proteins placed by automatic annotation (unreviewed entries).

Sub-pathway: (S)-dihydroorotate from bicarbonate
Step 2 of 3: aspartate carbamoyltransferase (EC 2.1.3.2). Genes: pyrB (A3L10_07325, A0A2Z2N5U0)
  carbamoyl phosphate + L-aspartate = N-carbamoyl-L-aspartate + phosphate + H(+) [RHEA:20013]
Step 3 of 3: dihydroorotase (EC 3.5.2.3). Genes: pyrC (A3L10_09230, A0A2Z2N0G4)
  (S)-dihydroorotate + H2O = N-carbamoyl-L-aspartate + H(+) [RHEA:24296]

Sub-pathway: orotate from (S)-dihydroorotate (NAD(+) route)
Step 1 of 1: dihydroorotate dehydrogenase (NAD(+)) (EC 1.3.1.14). Genes: pyrD (A3L10_06880, A0A2Z2MYH2)
  (S)-dihydroorotate + NAD(+) = orotate + NADH + H(+) [RHEA:13513]
  (S)-dihydroorotate + A = orotate + AH2 [RHEA:18073]

Sub-pathway: UMP from orotate
Step 1 of 2: orotate phosphoribosyltransferase (EC 2.4.2.10). Genes: pyrE (A3L10_07910, A0A2Z2N0H7)
  orotidine 5'-phosphate + diphosphate = orotate + 5-phospho-alpha-D-ribose 1-diphosphate [RHEA:10380]
Step 2 of 2: orotidine-5'-phosphate decarboxylase (EC 4.1.1.23). Genes: pyrF (A3L10_06330, A0A2Z2MY48)
  orotidine 5'-phosphate + H(+) = UMP + CO2 [RHEA:11596]

Not placed at a step:
Other members. Genes: pyrK (A3L10_09225, A0A2Z2N4J1)

Pathway: UMP biosynthesis via de novo pathway (pyrimidine metabolism) in Thermococcus radiotolerans.
